D-alanine biosynthesis in Rodentibacter heidelbergensis

Class: Amino-acid biosynthesis. Proteins placed by automatic annotation (unreviewed entries).

Sub-pathway: D-alanine from L-alanine
Step 1 of 1: alanine racemase (EC 5.1.1.1). Genes: BKK48_00920 (A0A1V3IBG2)
  L-alanine = D-alanine [RHEA:20249]
